Amino sugar and nucleotide sugar metabolism - Methanocella paludicola
KEGG pathway mpd00520
Organism: Methanocella paludicola (Prokaryotes > Archaea > Methanobacteriota > Methanocella)
Derived from the reference map by orthology, which does not show that the pathway is active here.
Class: Metabolism > Glycan biosynthesis and metabolism

UDP-GlcNAc biosynthesis, prokaryotes, Fru-6P => UDP-GlcNAc (module M00909, complete in this genome)
1) D-Fructose 6-phosphate => D-Glucosamine 6-phosphate. L-Glutamine + D-Fructose 6-phosphate <=> L-Glutamate + D-Glucosamine 6-phosphate (R00768, EC 2.6.1.16). Catalysed by glutamine---fructose-6-phosphate transaminase (isomerizing): glmS-1 (MCP_0804), glmS-2 (MCP_0972).
2) D-Glucosamine 6-phosphate <=> alpha-D-Glucosamine 1-phosphate. alpha-D-Glucosamine 1-phosphate <=> D-Glucosamine 6-phosphate (R02060, EC 5.4.2.10). Catalysed by phosphoglucosamine mutase: MCP_0803.
3) alpha-D-Glucosamine 1-phosphate => N-Acetyl-alpha-D-glucosamine 1-phosphate. Acetyl-CoA + alpha-D-Glucosamine 1-phosphate <=> CoA + N-Acetyl-alpha-D-glucosamine 1-phosphate (R05332, EC 2.3.1.157). Catalysed by UDP-N-acetylglucosamine diphosphorylase / glucose-1-phosphate thymidylyltransferase / UDP-N-acetylgalactosamine diphosphorylase / glucosamine-1-phosphate N-acetyltransferase / galactosamine-1-phosphate N-acetyltransferase: MCP_0802.
4) N-Acetyl-alpha-D-glucosamine 1-phosphate => UDP-N-acetyl-alpha-D-glucosamine. UTP + N-Acetyl-alpha-D-glucosamine 1-phosphate <=> Diphosphate + UDP-N-acetyl-alpha-D-glucosamine (R00416, EC 2.7.7.23). Catalysed by UDP-N-acetylglucosamine diphosphorylase / glucose-1-phosphate thymidylyltransferase / UDP-N-acetylgalactosamine diphosphorylase / glucosamine-1-phosphate N-acetyltransferase / galactosamine-1-phosphate N-acetyltransferase: MCP_0802.

UDP-GalNAc biosynthesis, Fru-6P => UDP-GalNAc (module M01002, partly present)
1) D-Fructose 6-phosphate => D-Glucosamine 6-phosphate. Reaction R00768 (glmS-1, glmS-2), as in step 1 of module M00909.
2) D-Glucosamine 6-phosphate <=> D-Galactosamine 6-phosphate. Reaction R12220. No gene is listed for this step.
3) D-Galactosamine 6-phosphate <=> alpha-D-Galactosamine 1-phosphate. Reaction R12221. No gene is listed for this step.
4) alpha-D-Galactosamine 1-phosphate => N-Acetyl-alpha-D-galactosamine 1-phosphate. Acetyl-CoA + alpha-D-Galactosamine 1-phosphate <=> CoA + N-Acetyl-alpha-D-galactosamine 1-phosphate (R12242, EC 2.3.1.276). Catalysed by UDP-N-acetylglucosamine diphosphorylase / glucose-1-phosphate thymidylyltransferase / UDP-N-acetylgalactosamine diphosphorylase / glucosamine-1-phosphate N-acetyltransferase / galactosamine-1-phosphate N-acetyltransferase: MCP_0802.
5) N-Acetyl-alpha-D-galactosamine 1-phosphate <=> UDP-N-acetyl-D-galactosamine. UTP + N-Acetyl-alpha-D-galactosamine 1-phosphate <=> Diphosphate + UDP-N-acetyl-D-galactosamine (R10183, EC 2.7.7.83). Catalysed by UDP-N-acetylglucosamine diphosphorylase / glucose-1-phosphate thymidylyltransferase / UDP-N-acetylgalactosamine diphosphorylase / glucosamine-1-phosphate N-acetyltransferase / galactosamine-1-phosphate N-acetyltransferase: MCP_0802.

GDP-Man biosynthesis, Man => GDP-Man (module M01015, partly present)
1) D-Mannose => D-Mannose 6-phosphate. Reaction R01326. No gene is listed for this step.
2) D-Mannose 6-phosphate <=> D-Mannose 1-phosphate (R01818, EC 5.4.2.8). Catalysed by phosphomannomutase / phosphoglucomutase: MCP_2422.
3) D-Mannose 1-phosphate <=> GDP-mannose. GTP + D-Mannose 1-phosphate <=> Diphosphate + GDP-mannose (R00885, EC 2.7.7.13). Catalysed by mannose-1-phosphate guanylyltransferase: MCP_0103, MCP_0272.

Further reactions
  alpha-D-Glucose 6-phosphate <=> D-Glucose 1-phosphate. D-Glucose 1-phosphate <=> alpha-D-Glucose 6-phosphate (R00959, EC 5.4.2.2). Catalysed by phosphomannomutase / phosphoglucomutase: MCP_2422.
  UDP-glucose => UDP-glucuronate. UDP-glucose + H2O + 2 NAD+ <=> UDP-glucuronate + 2 NADH + 2 H+ (R00286, EC 1.1.1.22). Catalysed by UDPglucose 6-dehydrogenase: ugd (MCP_2416), MCP_0949.
  alpha-D-Galactose 1-phosphate <=> UDP-alpha-D-galactose. UDP-glucose + alpha-D-Galactose 1-phosphate <=> D-Glucose 1-phosphate + UDP-alpha-D-galactose (R00955, EC 2.7.7.12). Catalysed by UDPglucose--hexose-1-phosphate uridylyltransferase: MCP_0171.
  UDP-glucose <=> UDP-alpha-D-galactose (R00291, EC 5.1.3.2). Catalysed by UDP-glucose 4-epimerase: MCP_0863, MCP_0773, MCP_1530.
  UDP-N-acetyl-alpha-D-glucosamine <=> UDP-N-acetyl-D-mannosamine (R00420, EC 5.1.3.14). Catalysed by UDP-N-acetylglucosamine 2-epimerase (non-hydrolysing): MCP_0866.
  alpha-D-Glucose 6-phosphate <=> beta-D-Fructose 6-phosphate (R02740, EC 5.3.1.9). Catalysed by glucose-6-phosphate isomerase, archaeal: MCP_0275.
  alpha-D-Glucose 6-phosphate <=> D-Fructose 6-phosphate (R13199, EC 5.3.1.9). Catalysed by glucose-6-phosphate isomerase, archaeal: MCP_0275.
  D-Glucose 1-phosphate => dTDP-glucose. dTTP + D-Glucose 1-phosphate <=> Diphosphate + dTDP-glucose (R02328, EC 2.7.7.24). Catalysed by UDP-N-acetylglucosamine diphosphorylase / glucose-1-phosphate thymidylyltransferase / UDP-N-acetylgalactosamine diphosphorylase / glucosamine-1-phosphate N-acetyltransferase / galactosamine-1-phosphate N-acetyltransferase: MCP_0802.
  GDP-L-fucose <=> GDP-4-dehydro-6-deoxy-D-mannose. GDP-L-fucose + NADP+ <=> GDP-4-dehydro-6-deoxy-D-mannose + NADPH + H+ (R05692, EC 1.1.1.271). Catalysed by GDP-L-fucose synthase: MCP_2714.

Other genes on the map
  MCP_0776: UDP-glucose/GDP-mannose dehydrogenase family protein [K02472; EC 1.1.1.336]
  MCP_2544: UDP-glucose/GDP-mannose dehydrogenase family protein [K02472; EC 1.1.1.336]
  MCP_0889: UDP-glucose/GDP-mannose dehydrogenase family protein [K02472; EC 1.1.1.336]
  MCP_0840: UDP-glucose/GDP-mannose dehydrogenase family protein [K02472; EC 1.1.1.336]
  MCP_0780: UDP-glucose/GDP-mannose dehydrogenase family protein [K13015; EC 1.1.1.136]
  gmd (MCP_2715): GDP-mannose 4,6-dehydratase [K01711; EC 4.2.1.47]

Modules complete in this genome
  UDP-GlcNAc biosynthesis, prokaryotes, Fru-6P => UDP-GlcNAc (M00909)
